2-carboxy-1,4-naphthoquinol biosynthesis

Organism: Zea mays Oh43
Source: MaizeGDB_E2P2_Oh43 E2P2 pathway table (computationally predicted pathway/genome database)

Reactions in order:
1. chorismate => isochorismate (EC 5.4.4.2; ISOCHORSYN-RXN)
   enzyme: isochorismate synthase, encoded by Zm00039ab317130
2. H+ + isochorismate + 2-oxoglutarate => (1R,2S,5S,6S)-2-succinyl-5-enolpyruvyl-6-hydroxycyclohex-3-ene-1-carboxylate + CO2 (EC 2.2.1.9; 2.5.1.64-RXN)
   enzyme: 2-succinyl-5-enolpyruvyl-6-hydroxy-3-cyclohexene-1-carboxylic-acid synthase, encoded by Zm00039ab250680, Zm00039ab250690
3. (1R,2S,5S,6S)-2-succinyl-5-enolpyruvyl-6-hydroxycyclohex-3-ene-1-carboxylate => (1R,6R)-6-hydroxy-2-succinylcyclohexa-2,4-diene-1-carboxylate + pyruvate (EC 4.2.99.20; RXN-9310)
   enzyme: 2-succinyl-6-hydroxy-2,4-cyclohexadiene-1-carboxylate synthase, encoded by Zm00039ab146980, Zm00039ab250680, Zm00039ab250690
4. (1R,6R)-6-hydroxy-2-succinylcyclohexa-2,4-diene-1-carboxylate => 2-succinylbenzoate + H2O (EC 4.2.1.113; O-SUCCINYLBENZOATE-COA-SYN-RXN)
   enzyme: o-succinylbenzoate synthase, encoded by Zm00039ab250680, Zm00039ab250690
5. 2-succinylbenzoate + coenzyme A + ATP => 4-(2'-carboxyphenyl)-4-oxobutyryl-CoA + AMP + diphosphate (EC 6.2.1.26; O-SUCCINYLBENZOATE-COA-LIG-RXN)
   enzyme: o-succinylbenzoate--CoA ligase, encoded by Zm00039ab267560
6. H+ + 4-(2'-carboxyphenyl)-4-oxobutyryl-CoA => 1,4-dihydroxy-2-naphthoyl-CoA + H2O (EC 4.1.3.36; NAPHTHOATE-SYN-RXN)
   enzyme: 1,4-dihydroxy-2-naphthoyl-CoA synthase, encoded by Zm00039ab022370, Zm00039ab159510, Zm00039ab244190
7. 1,4-dihydroxy-2-naphthoyl-CoA + H2O => H+ + 1,4-dihydroxy-2-naphthoate + coenzyme A (EC 3.1.2.28; RXN-9311)
   enzyme: 1,4-dihydroxy-2-naphthoyl-CoA hydrolase, encoded by Zm00039ab033950, Zm00039ab221990, Zm00039ab250680, Zm00039ab250690, Zm00039ab312640, Zm00039ab426730, Zm00039ab426740

Genes (13): Zm00039ab317130, Zm00039ab250680, Zm00039ab250690, Zm00039ab146980, Zm00039ab267560, Zm00039ab022370, Zm00039ab159510, Zm00039ab244190, Zm00039ab033950, Zm00039ab221990, Zm00039ab312640, Zm00039ab426730, Zm00039ab426740

Identifier: PWY-5837
Pathway class: 1,4-Dihydroxy-2-Naphthoate Biosynthesis
Linked pathways: 1,4-dihydroxy-2-naphthoate -> demethylmenaquinol-8 biosynthesis I
Evidence in the reference record: experimental

Summary (from the reference record of this pathway):
2-carboxy-1,4-naphthoquinol is a branch point metabolite leading to the biosynthesis of menaquinone (vitamin K2, in bacteria), phylloquinone (vitamin K1 in plants), and many plant pigments, including some two-ring naphthoquinones (such as lawsone and juglone) and the three-ring anthraquinones (such as alizarin and munjistin). These pigments are mostly found in Rubiaceae, where at least some of them are phytoalexins involved in plant defense. Many of these pigments were used as dyes since the early human history. The benzenoid ring (or A ring) of 1,4-dihydroxy-2-naphthoate is derived from chorismate, derived via the shikimate pathway. The quinone ring (or B ring) is formed by addition of 2-oxoglutarate.
